A KEGG organism pathway
Organism: Deinococcus deserti (Prokaryotes > Bacteria > Deinococcota > Deinococcus)
Projected from a reference pathway through KEGG orthologs, so not all of it need apply to this organism.

Reaction sequence 1 (genes listed for only part of it)
Step 1: L-Glutamate => 4-Aminobutanoate. Reaction R00261. No gene is listed for this step.
Step 2: 4-Aminobutanoate <=> Succinate semialdehyde. 4-Aminobutanoate + 2-Oxoglutarate <=> Succinate semialdehyde + L-Glutamate (R01648, EC 2.6.1.19). Catalysed by 4-aminobutyrate aminotransferase: Deide_09040.
Step 3: Succinate semialdehyde => Succinate. Succinate semialdehyde + NAD+ + H2O <=> Succinate + NADH + H+ (R00713, EC 1.2.1.16). Catalysed by succinate-semialdehyde dehydrogenase / glutarate-semialdehyde dehydrogenase: Deide_16070. Alternatively: Succinate semialdehyde + NADP+ + H2O <=> Succinate + NADPH + H+ (R00714, EC 1.2.1.16, 1.2.1.79). Catalysed by succinate-semialdehyde dehydrogenase / glutarate-semialdehyde dehydrogenase: Deide_16070.

Further reactions
- L-Glutamate <=> Ammonia + 2-Oxoglutarate. L-Glutamate + NAD+ + H2O <=> 2-Oxoglutarate + Ammonia + NADH + H+ (R00243, EC 1.4.1.3). Catalysed by glutamate dehydrogenase (NAD(P)+): gdhA (Deide_18260), gdhA (Deide_18270).
- L-Glutamate <=> Ammonia + 2-Oxoglutarate. L-Glutamate + NADP+ + H2O <=> 2-Oxoglutarate + Ammonia + NADPH + H+ (R00248, EC 1.4.1.13, 1.4.1.3). Catalysed by glutamate dehydrogenase (NAD(P)+): gdhA; glutamate synthase (NADPH) large chain: Deide_20950; glutamate synthase (NADPH) small chain: Deide_20940.
- L-Glutamine + 2-Oxoglutarate => L-Glutamate. 2 L-Glutamate + NADP+ <=> L-Glutamine + 2-Oxoglutarate + NADPH + H+ (R00114, EC 1.4.1.13). Catalysed by glutamate synthase (NADPH) large chain: Deide_20950; glutamate synthase (NADPH) small chain: Deide_20940.
- L-Glutamate => L-Glutamine. ATP + L-Glutamate + Ammonia <=> ADP + Orthophosphate + L-Glutamine (R00253, EC 6.3.1.2). Catalysed by glutamine synthetase: Deide_12570, Deide_12580, glnA (Deide_3p00760).
- L-Glutamine => Ammonia + L-Glutamate. L-Glutamine + H2O <=> L-Glutamate + Ammonia (R00256, EC 3.5.1.2, 6.3.5.5). Catalysed by carbamoyl-phosphate synthase large subunit: carB (Deide_00700); carbamoyl-phosphate synthase small subunit: Deide_00810; phosphoribosylformylglycinamidine synthase subunit PurQ / glutaminase: purQ (Deide_21300).
- L-Glutamine => Carbamoyl phosphate. 2 ATP + L-Glutamine + HCO3- + H2O <=> 2 ADP + Orthophosphate + L-Glutamate + Carbamoyl phosphate (R00575, EC 6.3.5.5). Catalysed by carbamoyl-phosphate synthase large subunit: carB; carbamoyl-phosphate synthase small subunit: Deide_00810.
- L-Glutamine => D-Glucosamine 6-phosphate. L-Glutamine + D-Fructose 6-phosphate <=> L-Glutamate + D-Glucosamine 6-phosphate (R00768, EC 2.6.1.16). Catalysed by glutamine---fructose-6-phosphate transaminase (isomerizing): glmS (Deide_21520), Deide_3p01062.
- L-Glutamine => 5-Phosphoribosylamine. 5-Phosphoribosylamine + Diphosphate + L-Glutamate <=> L-Glutamine + 5-Phospho-alpha-D-ribose 1-diphosphate + H2O (R01072, EC 2.4.2.14). Catalysed by amidophosphoribosyltransferase: purF (Deide_21330).
- (S)-1-Pyrroline-5-carboxylate <=> L-Glutamate. (S)-1-Pyrroline-5-carboxylate + NAD+ + 2 H2O <=> L-Glutamate + NADH + H+ (R00707, EC 1.2.1.88). Catalysed by 1-pyrroline-5-carboxylate dehydrogenase: Deide_13670, Deide_13850.
- (S)-1-Pyrroline-5-carboxylate <=> L-Glutamate. (S)-1-Pyrroline-5-carboxylate + NADP+ + 2 H2O <=> L-Glutamate + NADPH + H+ (R00708, EC 1.2.1.88). Catalysed by 1-pyrroline-5-carboxylate dehydrogenase: Deide_13670, Deide_13850.
- Pyruvate => L-Alanine. L-Alanine + NAD+ + H2O <=> Pyruvate + Ammonia + NADH + H+ (R00396, EC 1.4.1.1). Catalysed by alanine dehydrogenase: ald2 (Deide_18020).
- L-Alanine => Pyruvate. L-Alanine + Glyoxylate <=> Pyruvate + Glycine (R00369, EC 2.6.1.44). Catalysed by alanine-glyoxylate transaminase / serine-glyoxylate transaminase / serine-pyruvate transaminase: Deide_11530.
- L-Aspartate <=> Oxaloacetate. L-Aspartate + 2-Oxoglutarate <=> Oxaloacetate + L-Glutamate (R00355, EC 2.6.1.1). Catalysed by aspartate aminotransferase: Deide_14530.
- L-Aspartate => Oxaloacetate. L-Aspartate + H2O + Oxygen <=> Oxaloacetate + Ammonia + Hydrogen peroxide (R00357, EC 1.4.3.16). Catalysed by L-aspartate oxidase: Deide_13550.
- L-Asparagine => L-Aspartate. L-Asparagine + H2O <=> L-Aspartate + Ammonia (R00485, EC 3.5.1.1). Catalysed by L-asparaginase: Deide_01530; L-asparaginase / beta-aspartyl-peptidase: Deide_2p01270.
- L-Aspartate <=> D-Aspartate (R00491, EC 5.1.1.13). Catalysed by aspartate racemase: Deide_3p00370.
- L-Aspartate <=> L-Asparagine. ATP + L-Aspartate + L-Glutamine + H2O <=> AMP + Diphosphate + L-Asparagine + L-Glutamate (R00578, EC 6.3.5.4). Catalysed by asparagine synthase (glutamine-hydrolysing): asnB (Deide_20310).
- L-Aspartate => N6-(1,2-Dicarboxyethyl)-AMP. GTP + IMP + L-Aspartate <=> GDP + Orthophosphate + N6-(1,2-Dicarboxyethyl)-AMP (R01135, EC 6.3.4.4). Catalysed by adenylosuccinate synthase: Deide_02690.
- N6-(1,2-Dicarboxyethyl)-AMP => Fumarate. N6-(1,2-Dicarboxyethyl)-AMP <=> Fumarate + AMP (R01083, EC 4.3.2.2). Catalysed by adenylosuccinate lyase: purB (Deide_16710).
- L-Aspartate => N-Carbamoyl-L-aspartate. Carbamoyl phosphate + L-Aspartate <=> Orthophosphate + N-Carbamoyl-L-aspartate (R01397, EC 2.1.3.2). Catalysed by aspartate carbamoyltransferase catalytic subunit: pyrB (Deide_18110).
- L-Aspartate => N-(L-Arginino)succinate. ATP + L-Citrulline + L-Aspartate <=> AMP + Diphosphate + N-(L-Arginino)succinate (R01954, EC 6.3.4.5). Catalysed by argininosuccinate synthase: Deide_00720.
- N-(L-Arginino)succinate => Fumarate. N-(L-Arginino)succinate <=> Fumarate + L-Arginine (R01086, EC 4.3.2.1). Catalysed by argininosuccinate lyase: Deide_00760, Deide_1p00670.

The pathway described above: Alanine, aspartate and glutamate metabolism - Deinococcus deserti
KEGG pathway ddr00250
Class: Metabolism > Amino acid metabolism
